# Nucleotide excision repair - Erythrobacteraceae bacterium WH01K
KEGG pathway ebk03420
Organism: Erythrobacteraceae bacterium WH01K (Prokaryotes > Bacteria > Alphaproteobacteria > unclassified Erythrobacteraceae)
Projected from a reference pathway through KEGG orthologs, so not all of it need apply to this organism.
Only part of this genome's gene assignments is listed here.
Class: Genetic Information Processing > Replication and repair

[Genes]
  ligA (PF049_10040): DNA ligase (NAD+) [K01972; EC 6.5.1.2]
  polA (PF049_01025): DNA polymerase I [K02335; EC 2.7.7.7]
  uvrA (PF049_10665): excinuclease ABC subunit A [K03701]
  uvrB (PF049_11775): excinuclease ABC subunit B [K03702]
  uvrC (PF049_06245): excinuclease ABC subunit C [K03703]
  mfd (PF049_08105): transcription-repair coupling factor (superfamily II helicase) [K03723; EC 5.6.2.4]
